Organism: Chenggangzhangella methanolivorans CHL1, genome GCF_019797865.1 (Alphaproteobacteria); 2 of 5 orthologous groups of one pathway present.

- GcvT, Glycine cleavage system protein T (aminomethyltransferase) (COG0404; EC 2.1.2.10): K6K41_RS01990 (WP_261403711.1, 389 aa), K6K41_RS14175 (WP_261405553.1, 385 aa), K6K41_RS14315 (WP_261405578.1, 993 aa), K6K41_RS18915 (WP_261401785.1, 376 aa), K6K41_RS18925 (WP_261401787.1, 752 aa)
  N(6)-[(R)-S(8)-aminomethyldihydrolipoyl]-L-lysyl-[protein] + (6S)-5,6,7,8-tetrahydrofolate = N(6)-[(R)-dihydrolipoyl]-L-lysyl-[protein] + (6R)-5,10-methylene-5,6,7,8-tetrahydrofolate + NH4(+)
- Lpd, Dihydrolipoyl dehydrogenase (COG1249; EC 1.8.1.4): K6K41_RS10745 (WP_261405030.1, 457 aa), K6K41_RS20005 (WP_261401957.1, 639 aa), K6K41_RS28125 (WP_261403259.1, 479 aa)
  N(6)-[(R)-dihydrolipoyl]-L-lysyl-[protein] + NAD(+) = N(6)-[(R)-lipoyl]-L-lysyl-[protein] + NADH + H(+)
Not found in this genome: GcvP1 (COG0403), GcvP2 (COG1003), GcvH (COG0509)

Pathway or system: Glycine cleavage.
